A KEGG organism pathway
Organism: Etheostoma cragini (Arkansas darter) (Eukaryotes > Animals > Fishes > other Teleostei)
The steps and any description are KEGG's general ones. This genome's genes are matched to them by orthology.

## Reaction sequence 1
Step 1: Cholesterol => 20alpha-Hydroxycholesterol. Cholesterol + Oxygen + 2 H+ + 2 Reduced adrenal ferredoxin <=> 20alpha-Hydroxycholesterol + H2O + 2 Oxidized adrenal ferredoxin (R01454, EC 1.14.15.6). Catalysed by cholesterol monooxygenase (side-chain-cleaving): 117949155.
Step 2: 20alpha-Hydroxycholesterol => 20alpha,22beta-Dihydroxycholesterol. 20alpha-Hydroxycholesterol + Oxygen + 2 Reduced adrenal ferredoxin + 2 H+ <=> 20alpha,22beta-Dihydroxycholesterol + H2O + 2 Oxidized adrenal ferredoxin (R04854, EC 1.14.15.6). Catalysed by cholesterol monooxygenase (side-chain-cleaving): 117949155.
Step 3: From the substrate of step 1: Cholesterol => 22(R)-Hydroxycholesterol. Cholesterol + Oxygen + 2 Reduced adrenal ferredoxin + 2 H+ <=> 22(R)-Hydroxycholesterol + H2O + 2 Oxidized adrenal ferredoxin (R02723, EC 1.14.15.6). Catalysed by cholesterol monooxygenase (side-chain-cleaving): 117949155.
Step 4: 22(R)-Hydroxycholesterol => 20alpha,22beta-Dihydroxycholesterol. 22(R)-Hydroxycholesterol + Oxygen + 2 Reduced adrenal ferredoxin + 2 H+ <=> 20alpha,22beta-Dihydroxycholesterol + H2O + 2 Oxidized adrenal ferredoxin (R04855, EC 1.14.15.6). Catalysed by cholesterol monooxygenase (side-chain-cleaving): 117949155.
Step 5: 20alpha,22beta-Dihydroxycholesterol => Pregnenolone. 20alpha,22beta-Dihydroxycholesterol + Oxygen + 2 Reduced adrenal ferredoxin + 2 H+ <=> 4-Methylpentanal + Pregnenolone + 2 H2O + 2 Oxidized adrenal ferredoxin (R03933, EC 1.14.15.6). Catalysed by cholesterol monooxygenase (side-chain-cleaving): 117949155.
Step 6: Pregnenolone <=> Progesterone. Pregnenolone + NAD+ <=> Progesterone + NADH + H+ (R02216, EC 1.1.1.145, 5.3.3.1). Catalysed by 3beta-hydroxy-Delta5-steroid dehydrogenase / steroid Delta-isomerase: hsd3b1 (117953315).

## Reaction sequence 2
Step 1: Pregnenolone => 17alpha-Hydroxypregnenolone. Pregnenolone + [Reduced NADPH---hemoprotein reductase] + Oxygen <=> 17alpha-Hydroxypregnenolone + [Oxidized NADPH---hemoprotein reductase] + H2O (R03783, EC 1.14.14.19). Catalysed by steroid 17alpha-monooxygenase / 17alpha-hydroxyprogesterone deacetylase: 117935140, cyp17a1 (117960349).
Step 2: 17alpha-Hydroxypregnenolone => Dehydroepiandrosterone. 17alpha-Hydroxypregnenolone + [Reduced NADPH---hemoprotein reductase] + Oxygen <=> Dehydroepiandrosterone + Acetate + [Oxidized NADPH---hemoprotein reductase] + H2O (R08517, EC 1.14.14.32). Catalysed by steroid 17alpha-monooxygenase / 17alpha-hydroxyprogesterone deacetylase: 117935140, cyp17a1.
Step 3: Dehydroepiandrosterone => Androstenedione. Dehydroepiandrosterone + NAD+ <=> Androstenedione + NADH + H+ (R01837, EC 1.1.1.145, 5.3.3.1). Catalysed by 3beta-hydroxy-Delta5-steroid dehydrogenase / steroid Delta-isomerase: hsd3b1.
Step 4: Androstenedione => 19-Hydroxyandrost-4-ene-3,17-dione. Androstenedione + [Reduced NADPH---hemoprotein reductase] + Oxygen <=> 19-Hydroxyandrost-4-ene-3,17-dione + [Oxidized NADPH---hemoprotein reductase] + H2O (R01840, EC 1.14.14.14). Catalysed by aromatase: 117949645, cyp19a1a (117939964).
Step 5: 19-Hydroxyandrost-4-ene-3,17-dione => 19-Oxoandrost-4-ene-3,17-dione. 19-Hydroxyandrost-4-ene-3,17-dione + [Reduced NADPH---hemoprotein reductase] + Oxygen <=> 19-Oxoandrost-4-ene-3,17-dione + [Oxidized NADPH---hemoprotein reductase] + 2 H2O (R04759, EC 1.14.14.14). Catalysed by aromatase: 117949645, cyp19a1a.
Step 6: 19-Oxoandrost-4-ene-3,17-dione => Estrone. 19-Oxoandrost-4-ene-3,17-dione + Oxygen + [Reduced NADPH---hemoprotein reductase] <=> Estrone + Formate + [Oxidized NADPH---hemoprotein reductase] + H2O (R02351, EC 1.14.14.14). Catalysed by aromatase: 117949645, cyp19a1a.

## Reaction sequence 3
Step 1: Pregnenolone => 17alpha-Hydroxypregnenolone. Reaction R03783 (117935140, cyp17a1), as in step 1 of reaction sequence 2.
Step 2: 17alpha-Hydroxypregnenolone => Dehydroepiandrosterone. Reaction R08517 (117935140, cyp17a1), as in step 2 of reaction sequence 2.
Step 3: Dehydroepiandrosterone => Androstenedione. Reaction R01837 (hsd3b1), as in step 3 of reaction sequence 2.
Step 4: Androstenedione <=> Testosterone. Testosterone + NAD+ <=> Androstenedione + NADH + H+ (R01836, EC 1.1.1.239). Catalysed by 17beta-estradiol 17-dehydrogenase / 3alpha(17beta)-hydroxysteroid dehydrogenase (NAD+) / 3-oxoacyl-[acyl-carrier protein] reductase alpha subunit: hsd17b8 (117956856). Alternatively: Testosterone + NADP+ <=> Androstenedione + NADPH + H+ (R01838, EC 1.1.1.64). Catalysed by testosterone 17beta-dehydrogenase (NADP+): hsd17b3 (117944635).
Step 5: Testosterone => Dihydrotestosterone. Dihydrotestosterone + NADP+ <=> Testosterone + NADPH + H+ (R02497, EC 1.3.1.22). Catalysed by 3-oxo-5-alpha-steroid 4-dehydrogenase 1: srd5a1 (117956554); 3-oxo-5-alpha-steroid 4-dehydrogenase 2: srd5a2b (117960842); 3-oxo-5-alpha-steroid 4-dehydrogenase 3 / polyprenol reductase: srd5a3 (117950168).

## Reaction sequence 4
Step 1: Progesterone => 17alpha-Hydroxyprogesterone. Progesterone + [Reduced NADPH---hemoprotein reductase] + Oxygen <=> 17alpha-Hydroxyprogesterone + [Oxidized NADPH---hemoprotein reductase] + H2O (R02211, EC 1.14.14.19). Catalysed by steroid 17alpha-monooxygenase / 17alpha-hydroxyprogesterone deacetylase: 117935140, cyp17a1.
Step 2: 17alpha-Hydroxyprogesterone => 11-Deoxycortisol. 17alpha-Hydroxyprogesterone + [Reduced NADPH---hemoprotein reductase] + Oxygen <=> 11-Deoxycortisol + [Oxidized NADPH---hemoprotein reductase] + H2O (R03326, EC 1.14.14.16). Catalysed by steroid 21-monooxygenase: cyp21a2 (117945986).
Step 3: 11-Deoxycortisol => Cortisol. 11-Deoxycortisol + 2 Reduced ferredoxin + Oxygen + 2 H+ <=> Cortisol + 2 Oxidized ferredoxin + H2O (R02843, EC 1.14.15.4). Catalysed by steroid 11beta-monooxygenase: 117946724.
Step 4: Cortisol => Cortisone. Cortisol + NAD+ <=> Cortisone + NADH + H+ (R02834, EC 1.1.1.-). Catalysed by corticosteroid 11-beta-dehydrogenase isozyme 2: 117956687. Alternatively: Cortisol + NADP+ <=> Cortisone + NADPH + H+ (R02836, EC 1.1.1.146). Catalysed by corticosteroid 11-beta-dehydrogenase isozyme 1: hsd11b1la (117950233).

## Reaction sequence 5 (genes listed for only part of it)
Step 1: Pregnenolone => 17alpha-Hydroxypregnenolone. Reaction R03783 (117935140, cyp17a1), as in step 1 of reaction sequence 2.
Step 2: 17alpha-Hydroxypregnenolone <=> 17alpha-Hydroxyprogesterone. 17alpha-Hydroxypregnenolone + NAD+ <=> 17alpha-Hydroxyprogesterone + NADH + H+ (R03327, EC 1.1.1.145, 5.3.3.1). Catalysed by 3beta-hydroxy-Delta5-steroid dehydrogenase / steroid Delta-isomerase: hsd3b1.
Step 3: 17alpha-Hydroxyprogesterone => 5alpha-Pregnan-17alpha-ol-3,20-dione. 5alpha-Pregnan-17alpha-ol-3,20-dione + NADP+ <=> 17alpha-Hydroxyprogesterone + NADPH + H+ (R13215, EC 1.3.1.22). Catalysed by 3-oxo-5-alpha-steroid 4-dehydrogenase 1: srd5a1.
Step 4: 5alpha-Pregnan-17alpha-ol-3,20-dione => 5alpha-Pregnane-3alpha,17alpha-diol-20-one. Reaction R13216 or R13217. No gene is listed for this step.
Step 5: 5alpha-Pregnane-3alpha,17alpha-diol-20-one => Androsterone. 5alpha-Pregnane-3alpha,17alpha-diol-20-one + [Reduced NADPH---hemoprotein reductase] + Oxygen <=> Androsterone + Acetate + [Oxidized NADPH---hemoprotein reductase] + H2O (R13218, EC 1.14.14.32). Catalysed by steroid 17alpha-monooxygenase / 17alpha-hydroxyprogesterone deacetylase: 117935140, cyp17a1.
Step 6: Androsterone => Androstan-3alpha,17beta-diol. Androsterone + NADPH + H+ <=> Androstan-3alpha,17beta-diol + NADP+ (R13219, EC 1.1.1.64). Catalysed by testosterone 17beta-dehydrogenase (NADP+): hsd17b3.
Step 7: Androstan-3alpha,17beta-diol => Dihydrotestosterone. Reaction R04330 or R08963. No gene is listed for this step.

## Reaction sequence 6 (genes listed for only part of it)
Step 1: Progesterone => 11-Deoxycorticosterone. Progesterone + [Reduced NADPH---hemoprotein reductase] + Oxygen <=> 11-Deoxycorticosterone + [Oxidized NADPH---hemoprotein reductase] + H2O (R02213, EC 1.14.14.16). Catalysed by steroid 21-monooxygenase: cyp21a2.
Step 2: 11-Deoxycorticosterone => Corticosterone. 11-Deoxycorticosterone + 2 Reduced ferredoxin + Oxygen + 2 H+ <=> Corticosterone + 2 Oxidized ferredoxin + H2O (R03851, EC 1.14.15.4). Catalysed by steroid 11beta-monooxygenase: 117946724.
Step 3: Corticosterone => 18-Hydroxycorticosterone. Reaction R03262. No gene is listed for this step.
Step 4: 18-Hydroxycorticosterone => Aldosterone. Reaction R03263. No gene is listed for this step.

## Further reactions
- Pregnenolone => 21-Hydroxypregnenolone. Pregnenolone + [Reduced NADPH---hemoprotein reductase] + Oxygen <=> 21-Hydroxypregnenolone + [Oxidized NADPH---hemoprotein reductase] + H2O (R03784, EC 1.14.14.16). Catalysed by steroid 21-monooxygenase: cyp21a2.
- 21-Hydroxypregnenolone => 11-Deoxycorticosterone. 21-Hydroxypregnenolone + NAD+ <=> 11-Deoxycorticosterone + NADH + H+ (R04163, EC 1.1.1.145, 5.3.3.1). Catalysed by 3beta-hydroxy-Delta5-steroid dehydrogenase / steroid Delta-isomerase: hsd3b1.
- 11-Deoxycorticosterone => 5alpha-Dihydrodeoxycorticosterone. 11-Deoxycorticosterone + NADPH + H+ <=> 5alpha-Dihydrodeoxycorticosterone + NADP+ (R08954, EC 1.3.1.22). Catalysed by 3-oxo-5-alpha-steroid 4-dehydrogenase 1: srd5a1; 3-oxo-5-alpha-steroid 4-dehydrogenase 2: srd5a2b; 3-oxo-5-alpha-steroid 4-dehydrogenase 3 / polyprenol reductase: srd5a3.
- Pregnenolone => 3beta-Hydroxypregn-5-en-20-one sulfate. Pregnenolone + Sulfate <=> 3beta-Hydroxypregn-5-en-20-one sulfate + H2O (R08942, EC 3.1.6.2). Catalysed by steryl-sulfatase: sts (117939123).
- Pregnenolone => 7alpha-Hydroxypregnenolone. Pregnenolone + NADPH + H+ + Oxygen <=> 7alpha-Hydroxypregnenolone + NADP+ + H2O (R08943, EC 1.14.14.29). Catalysed by 25/26-hydroxycholesterol 7alpha-hydroxylase: cyp7b1 (117953909).
- Pregnenolone => 3beta-Hydroxypregn-5-en-20-one sulfate. Pregnenolone + 3'-Phosphoadenylyl sulfate <=> 3beta-Hydroxypregn-5-en-20-one sulfate + Adenosine 3',5'-bisphosphate (R08978, EC 2.8.2.2). Catalysed by alcohol sulfotransferase: 117945698, 117945699.
- 17alpha-Hydroxypregnenolone => 17alpha,21-Dihydroxypregnenolone. 17alpha-Hydroxypregnenolone + [Reduced NADPH---hemoprotein reductase] + Oxygen <=> 17alpha,21-Dihydroxypregnenolone + [Oxidized NADPH---hemoprotein reductase] + H2O (R04675, EC 1.14.14.16). Catalysed by steroid 21-monooxygenase: cyp21a2.
- 17alpha,21-Dihydroxypregnenolone => 11-Deoxycortisol. 11-Deoxycortisol + H+ + NADH <=> 17alpha,21-Dihydroxypregnenolone + NAD+ (R04849, EC 1.1.1.145, 5.3.3.1). Catalysed by 3beta-hydroxy-Delta5-steroid dehydrogenase / steroid Delta-isomerase: hsd3b1.
- 17alpha,21-Dihydroxypregnenolone => 11beta,17alpha,21-Trihydroxypregnenolone. 17alpha,21-Dihydroxypregnenolone + 2 Reduced ferredoxin + Oxygen + 2 H+ <=> 11beta,17alpha,21-Trihydroxypregnenolone + 2 Oxidized ferredoxin + H2O (R04850, EC 1.14.15.4). Catalysed by steroid 11beta-monooxygenase: 117946724.
- 11beta,17alpha,21-Trihydroxypregnenolone => Cortisol. Cortisol + H+ + NADH <=> 11beta,17alpha,21-Trihydroxypregnenolone + NAD+ (R02840, EC 1.1.1.145, 5.3.3.1). Catalysed by 3beta-hydroxy-Delta5-steroid dehydrogenase / steroid Delta-isomerase: hsd3b1.
- Cortisol => Dihydrocortisol. Dihydrocortisol + NADP+ <=> Cortisol + NADPH + H+ (R02841, EC 1.3.1.3). Catalysed by 3-oxo-5-beta-steroid 4-dehydrogenase: 117938861, 117948477.
- 11beta-Hydroxyandrost-4-ene-3,17-dione => Adrenosterone. 11beta-Hydroxyandrost-4-ene-3,17-dione + NADP+ <=> Adrenosterone + NADPH + H+ (R04758, EC 1.1.1.146). Catalysed by corticosteroid 11-beta-dehydrogenase isozyme 1: hsd11b1la.
- 11beta-Hydroxyandrost-4-ene-3,17-dione => 11beta,17beta-Dihydroxy-4-androsten-3-one. 11beta,17beta-Dihydroxy-4-androsten-3-one + NAD+ <=> 11beta-Hydroxyandrost-4-ene-3,17-dione + NADH + H+ (R08945, EC 1.1.1.62). Catalysed by 17beta-estradiol 17-dehydrogenase: hsd17b1 (117958480); 17beta-estradiol 17-dehydrogenase / very-long-chain 3-oxoacyl-CoA reductase: hsd17b12a (117948977), hsd20b2 (117955933), hsd17b12b (117945771); 17beta-estradiol 17-dehydrogenase / 3alpha(17beta)-hydroxysteroid dehydrogenase (NAD+) / 3-oxoacyl-[acyl-carrier protein] reductase alpha subunit: hsd17b8; 17beta-estradiol 17-dehydrogenase / 3beta-hydroxysteroid 3-dehydrogenase: hsd17b7 (117950534), 117954002.
- 11beta-Hydroxyandrost-4-ene-3,17-dione => 11beta,17beta-Dihydroxy-4-androsten-3-one. 11beta,17beta-Dihydroxy-4-androsten-3-one + NADP+ <=> 11beta-Hydroxyandrost-4-ene-3,17-dione + NADPH + H+ (R08980, EC 1.1.1.62). Catalysed by 17beta-estradiol 17-dehydrogenase: hsd17b1; 17beta-estradiol 17-dehydrogenase / very-long-chain 3-oxoacyl-CoA reductase: hsd17b12a, hsd20b2, hsd17b12b; 17beta-estradiol 17-dehydrogenase / 3alpha(17beta)-hydroxysteroid dehydrogenase (NAD+) / 3-oxoacyl-[acyl-carrier protein] reductase alpha subunit: hsd17b8; 17beta-estradiol 17-dehydrogenase / 3beta-hydroxysteroid 3-dehydrogenase: hsd17b7, 117954002.
- 17alpha-Hydroxyprogesterone => 21-Deoxycortisol. 17alpha-Hydroxyprogesterone + 2 Reduced ferredoxin + Oxygen + 2 H+ <=> 21-Deoxycortisol + 2 Oxidized ferredoxin + H2O (R03329, EC 1.14.15.4). Catalysed by steroid 11beta-monooxygenase: 117946724.
- 21-Deoxycortisol => Cortisol. 21-Deoxycortisol + [Reduced NADPH---hemoprotein reductase] + Oxygen <=> Cortisol + [Oxidized NADPH---hemoprotein reductase] + H2O (R02838, EC 1.14.14.16). Catalysed by steroid 21-monooxygenase: cyp21a2.
- 21-Deoxycortisol => 11beta-Hydroxyandrost-4-ene-3,17-dione. 21-Deoxycortisol + [Reduced NADPH---hemoprotein reductase] + Oxygen <=> 11beta-Hydroxyandrost-4-ene-3,17-dione + Acetate + [Oxidized NADPH---hemoprotein reductase] + H2O (R13460, EC 1.14.14.32). Catalysed by steroid 17alpha-monooxygenase / 17alpha-hydroxyprogesterone deacetylase: 117935140, cyp17a1.
- 17alpha-Hydroxyprogesterone => Androstenedione. 17alpha-Hydroxyprogesterone + [Reduced NADPH---hemoprotein reductase] + Oxygen <=> Androstenedione + Acetate + [Oxidized NADPH---hemoprotein reductase] + H2O (R08518, EC 1.14.14.32). Catalysed by steroid 17alpha-monooxygenase / 17alpha-hydroxyprogesterone deacetylase: 117935140, cyp17a1.
- Androstenedione => 5beta-Androstane-3,17-dione. 5beta-Androstane-3,17-dione + NADP+ <=> H+ + NADPH + Androstenedione (R01835, EC 1.3.1.3). Catalysed by 3-oxo-5-beta-steroid 4-dehydrogenase: 117938861, 117948477.
- Etiocholanolone => Etiocholan-3alpha-ol-17-one 3-glucuronide. Etiocholanolone + UDP-glucuronate <=> Etiocholan-3alpha-ol-17-one 3-glucuronide + UDP (R04352, EC 2.4.1.17). Catalysed by glucuronosyltransferase: 117934781, 117934783, 117949182, 117949188, 117949195, 117949640, ugt5d1 (117955866), 117944407, 117944570, 117936810, ugt2b3 (117945533), 117952652, 117954803.
- Androstenedione => 11beta-Hydroxyandrost-4-ene-3,17-dione. 2 Reduced adrenal ferredoxin + Androstenedione + Oxygen + 2 H+ <=> 11beta-Hydroxyandrost-4-ene-3,17-dione + 2 Oxidized adrenal ferredoxin + H2O (R02725, EC 1.14.15.4). Catalysed by steroid 11beta-monooxygenase: 117946724.
- Androstenedione => 5alpha-Androstane-3,17-dione. 5alpha-Androstane-3,17-dione + NADP+ <=> Androstenedione + NADPH + H+ (R10242, EC 1.3.1.22). Catalysed by 3-oxo-5-alpha-steroid 4-dehydrogenase 1: srd5a1; 3-oxo-5-alpha-steroid 4-dehydrogenase 2: srd5a2b; 3-oxo-5-alpha-steroid 4-dehydrogenase 3 / polyprenol reductase: srd5a3.
- Androsterone => Androsterone glucuronide. Androsterone + UDP-glucuronate <=> Androsterone glucuronide + UDP (R02478, EC 2.4.1.17). Catalysed by glucuronosyltransferase: 117934781, 117934783, 117949182, 117949188, 117949195, 117949640, ugt5d1, 117944407, 117944570, 117936810, ugt2b3, 117952652, 117954803.
- 5alpha-Androstane-3,17-dione => Dihydrotestosterone. 5alpha-Androstane-3,17-dione + NADPH + H+ <=> Dihydrotestosterone + NADP+ (R13220, EC 1.1.1.64). Catalysed by testosterone 17beta-dehydrogenase (NADP+): hsd17b3.
- Cholesterol => Cholesterol sulfate. Cholesterol + Sulfate <=> Cholesterol sulfate + H2O (R08941, EC 3.1.6.2). Catalysed by steryl-sulfatase: sts.
- Cholesterol => Cholesterol sulfate. Cholesterol + 3'-Phosphoadenylyl sulfate <=> Cholesterol sulfate + Adenosine 3',5'-bisphosphate (R08977, EC 2.8.2.2). Catalysed by alcohol sulfotransferase: 117945698, 117945699.
- 20alpha-Hydroxycholesterol => 17alpha,20alpha-Dihydroxycholesterol. 20alpha-Hydroxycholesterol + [Reduced NADPH---hemoprotein reductase] + Oxygen <=> 17alpha,20alpha-Dihydroxycholesterol + [Oxidized NADPH---hemoprotein reductase] + H2O (R04853, EC 1.14.14.19). Catalysed by steroid 17alpha-monooxygenase / 17alpha-hydroxyprogesterone deacetylase: 117935140, cyp17a1.
- 17alpha,20alpha-Dihydroxycholesterol => 4-Methylpentanal + 17alpha-Hydroxypregnenolone. 17alpha,20alpha-Dihydroxycholesterol + 2 Oxygen + 4 H+ + 4 Reduced adrenal ferredoxin <=> 17alpha-Hydroxypregnenolone + 4-Methylpentanal + 3 H2O + 4 Oxidized adrenal ferredoxin (R04676, EC 1.14.15.6). Catalysed by cholesterol monooxygenase (side-chain-cleaving): 117949155.
- Progesterone => 5alpha-Pregnane-3,20-dione. 5alpha-Pregnane-3,20-dione + NADP+ <=> Progesterone + NADPH + H+ (R02208, EC 1.3.1.22). Catalysed by 3-oxo-5-alpha-steroid 4-dehydrogenase 1: srd5a1; 3-oxo-5-alpha-steroid 4-dehydrogenase 2: srd5a2b; 3-oxo-5-alpha-steroid 4-dehydrogenase 3 / polyprenol reductase: srd5a3.
- Allopregnanolone => 5alpha-Pregnane-3alpha,17alpha-diol-20-one. Allopregnanolone + [Reduced NADPH---hemoprotein reductase] + Oxygen <=> 5alpha-Pregnane-3alpha,17alpha-diol-20-one + [Oxidized NADPH---hemoprotein reductase] + H2O (R13213, EC 1.14.14.19). Catalysed by steroid 17alpha-monooxygenase / 17alpha-hydroxyprogesterone deacetylase: 117935140, cyp17a1.
- 5alpha-Pregnane-3,20-dione => 5alpha-Pregnan-17alpha-ol-3,20-dione. 5alpha-Pregnane-3,20-dione + [Reduced NADPH---hemoprotein reductase] + Oxygen <=> 5alpha-Pregnan-17alpha-ol-3,20-dione + [Oxidized NADPH---hemoprotein reductase] + H2O (R13212, EC 1.14.14.19). Catalysed by steroid 17alpha-monooxygenase / 17alpha-hydroxyprogesterone deacetylase: 117935140, cyp17a1.
- Progesterone <=> 5beta-Pregnane-3,20-dione. 5beta-Pregnane-3,20-dione + Acceptor <=> Progesterone + Reduced acceptor (R02215, EC 1.3.99.6). Catalysed by 3-oxo-5-beta-steroid 4-dehydrogenase: 117938861, 117948477.
- Progesterone => 11beta-Hydroxyprogesterone. Progesterone + 2 Reduced ferredoxin + Oxygen + 2 H+ <=> 11beta-Hydroxyprogesterone + 2 Oxidized ferredoxin + H2O (R02218, EC 1.14.15.4). Catalysed by steroid 11beta-monooxygenase: 117946724.
- 11beta-Hydroxyprogesterone => Corticosterone. 11beta-Hydroxyprogesterone + [Reduced NADPH---hemoprotein reductase] + Oxygen <=> Corticosterone + [Oxidized NADPH---hemoprotein reductase] + H2O (R03849, EC 1.14.14.16). Catalysed by steroid 21-monooxygenase: cyp21a2.
- Corticosterone => 11-Dehydrocorticosterone. Corticosterone + NAD+ <=> 11-Dehydrocorticosterone + NADH + H+ (R03847, EC 1.1.1.-). Catalysed by corticosteroid 11-beta-dehydrogenase isozyme 2: 117956687.
- Corticosterone => 11-Dehydrocorticosterone. Corticosterone + NADP+ <=> 11-Dehydrocorticosterone + NADPH + H+ (R03848, EC 1.1.1.146). Catalysed by corticosteroid 11-beta-dehydrogenase isozyme 1: hsd11b1la.
- 11beta-Hydroxyprogesterone => 21-Deoxycortisol. 21-Deoxycortisol + [Oxidized NADPH---hemoprotein reductase] + H2O <=> 11beta-Hydroxyprogesterone + [Reduced NADPH---hemoprotein reductase] + Oxygen (R04852, EC 1.14.14.19). Catalysed by steroid 17alpha-monooxygenase / 17alpha-hydroxyprogesterone deacetylase: 117935140, cyp17a1.
- Progesterone => 5beta-Pregnane-3,20-dione. Progesterone + NADPH + H+ <=> 5beta-Pregnane-3,20-dione + NADP+ (R02219, EC 1.3.1.3). Catalysed by 3-oxo-5-beta-steroid 4-dehydrogenase: 117938861, 117948477.
- Dehydroepiandrosterone => Dehydroepiandrosterone sulfate. 3'-Phosphoadenylyl sulfate + Dehydroepiandrosterone <=> Adenosine 3',5'-bisphosphate + Dehydroepiandrosterone sulfate (R03405, EC 2.8.2.2). Catalysed by alcohol sulfotransferase: 117945698, 117945699.
- Dehydroepiandrosterone sulfate => Dehydroepiandrosterone. Dehydroepiandrosterone sulfate + H2O <=> Dehydroepiandrosterone + Sulfate (R03404, EC 3.1.6.2). Catalysed by steryl-sulfatase: sts.
- Androstenediol => Testosterone. Testosterone + H+ + NADH <=> Androstenediol + NAD+ (R02499, EC 1.1.1.145, 5.3.3.1). Catalysed by 3beta-hydroxy-Delta5-steroid dehydrogenase / steroid Delta-isomerase: hsd3b1.
- Testosterone => 5beta-Dihydrotestosterone. 5beta-Dihydrotestosterone + NADP+ <=> Testosterone + NADPH + H+ (R02498, EC 1.3.1.3). Catalysed by 3-oxo-5-beta-steroid 4-dehydrogenase: 117938861, 117948477.
- Testosterone => 19-Hydroxytestosterone. Testosterone + [Reduced NADPH---hemoprotein reductase] + Oxygen <=> 19-Hydroxytestosterone + [Oxidized NADPH---hemoprotein reductase] + H2O (R02501, EC 1.14.14.14). Catalysed by aromatase: 117949645, cyp19a1a.
- 19-Hydroxytestosterone => 19-Oxotestosterone. 19-Hydroxytestosterone + [Reduced NADPH---hemoprotein reductase] + Oxygen <=> 19-Oxotestosterone + [Oxidized NADPH---hemoprotein reductase] + 2 H2O (R04761, EC 1.14.14.14). Catalysed by aromatase: 117949645, cyp19a1a.
- 19-Oxotestosterone => Estradiol-17beta. 19-Oxotestosterone + Oxygen + [Reduced NADPH---hemoprotein reductase] <=> Estradiol-17beta + Formate + [Oxidized NADPH---hemoprotein reductase] + H2O (R03087, EC 1.14.14.14). Catalysed by aromatase: 117949645, cyp19a1a.
- Estradiol-17beta <=> Estrone. Estradiol-17beta + NAD+ <=> Estrone + NADH + H+ (R02352, EC 1.1.1.62). Catalysed by 17beta-estradiol 17-dehydrogenase: hsd17b1; 17beta-estradiol 17-dehydrogenase / very-long-chain 3-oxoacyl-CoA reductase: hsd17b12a, hsd20b2, hsd17b12b; 17beta-estradiol 17-dehydrogenase / 3alpha(17beta)-hydroxysteroid dehydrogenase (NAD+) / 3-oxoacyl-[acyl-carrier protein] reductase alpha subunit: hsd17b8; 17beta-estradiol 17-dehydrogenase / 3beta-hydroxysteroid 3-dehydrogenase: hsd17b7, 117954002.
- 2-Hydroxyestrone => 2-Methoxyestrone. 2-Hydroxyestrone + S-Adenosyl-L-methionine <=> 2-Methoxyestrone + S-Adenosyl-L-homocysteine (R04762, EC 2.1.1.6). Catalysed by catechol O-methyltransferase: tomt (117942208), comtb (117942928), 117952171.
- 2-Methoxyestrone => 2-Methoxyestrone 3-glucuronide. 2-Methoxyestrone + UDP-glucuronate <=> 2-Methoxyestrone 3-glucuronide + UDP (R04353, EC 2.4.1.17). Catalysed by glucuronosyltransferase: 117934781, 117934783, 117949182, 117949188, 117949195, 117949640, ugt5d1, 117944407, 117944570, 117936810, ugt2b3, 117952652, 117954803.
- Estrone => 16alpha-Hydroxyestrone. Estrone + H+ + Oxygen + NADPH <=> 16alpha-Hydroxyestrone + NADP+ + H2O (R02356, EC 1.14.14.1). Catalysed by cytochrome P450 family 3 subfamily A: 117952941, 117960056, 117947469.
- Estrone => Estrone glucuronide. Estrone + UDP-glucuronate <=> Estrone glucuronide + UDP (R02358, EC 2.4.1.17). Catalysed by glucuronosyltransferase: 117934781, 117934783, 117949182, 117949188, 117949195, 117949640, ugt5d1, 117944407, 117944570, 117936810, ugt2b3, 117952652, 117954803.
- Estradiol-17beta <=> Estrone. Estradiol-17beta + NADP+ <=> Estrone + NADPH + H+ (R02353, EC 1.1.1.62). Catalysed by 17beta-estradiol 17-dehydrogenase: hsd17b1; 17beta-estradiol 17-dehydrogenase / very-long-chain 3-oxoacyl-CoA reductase: hsd17b12a, hsd20b2, hsd17b12b; 17beta-estradiol 17-dehydrogenase / 3alpha(17beta)-hydroxysteroid dehydrogenase (NAD+) / 3-oxoacyl-[acyl-carrier protein] reductase alpha subunit: hsd17b8; 17beta-estradiol 17-dehydrogenase / 3beta-hydroxysteroid 3-dehydrogenase: hsd17b7, 117954002.
- Estradiol-17beta => 2-Hydroxyestradiol. Estradiol-17beta + H+ + Oxygen + NADH <=> 2-Hydroxyestradiol + NAD+ + H2O (R03088, EC 1.14.14.1). Catalysed by cytochrome P450 family 1 subfamily B1: cyp1b1 (117960939).
- 2-Hydroxyestradiol => 2-Methoxy-17beta-estradiol. 2-Hydroxyestradiol + S-Adenosyl-L-methionine <=> 2-Methoxy-17beta-estradiol + S-Adenosyl-L-homocysteine (R04764, EC 2.1.1.6). Catalysed by catechol O-methyltransferase: tomt, comtb, 117952171.
- 2-Methoxy-17beta-estradiol => 2-Methoxy-estradiol-17beta 3-glucuronide. 2-Methoxy-17beta-estradiol + UDP-glucuronate <=> 2-Methoxy-estradiol-17beta 3-glucuronide + UDP (R04354, EC 2.4.1.17). Catalysed by glucuronosyltransferase: 117934781, 117934783, 117949182, 117949188, 117949195, 117949640, ugt5d1, 117944407, 117944570, 117936810, ugt2b3, 117952652, 117954803.
- Estriol <=> 16alpha-Hydroxyestrone. Estriol + NAD+ <=> 16alpha-Hydroxyestrone + NADH + H+ (R04681, EC 1.1.1.62). Catalysed by 17beta-estradiol 17-dehydrogenase: hsd17b1; 17beta-estradiol 17-dehydrogenase / very-long-chain 3-oxoacyl-CoA reductase: hsd17b12a, hsd20b2, hsd17b12b; 17beta-estradiol 17-dehydrogenase / 3alpha(17beta)-hydroxysteroid dehydrogenase (NAD+) / 3-oxoacyl-[acyl-carrier protein] reductase alpha subunit: hsd17b8; 17beta-estradiol 17-dehydrogenase / 3beta-hydroxysteroid 3-dehydrogenase: hsd17b7, 117954002.
- Estriol <=> 16alpha-Hydroxyestrone. Estriol + NADP+ <=> 16alpha-Hydroxyestrone + NADPH + H+ (R04682, EC 1.1.1.62). Catalysed by 17beta-estradiol 17-dehydrogenase: hsd17b1; 17beta-estradiol 17-dehydrogenase / very-long-chain 3-oxoacyl-CoA reductase: hsd17b12a, hsd20b2, hsd17b12b; 17beta-estradiol 17-dehydrogenase / 3alpha(17beta)-hydroxysteroid dehydrogenase (NAD+) / 3-oxoacyl-[acyl-carrier protein] reductase alpha subunit: hsd17b8; 17beta-estradiol 17-dehydrogenase / 3beta-hydroxysteroid 3-dehydrogenase: hsd17b7, 117954002.
- Estriol => 16-Glucuronide-estriol. UDP-glucuronate + Estriol <=> UDP + 16-Glucuronide-estriol (R04683, EC 2.4.1.17). Catalysed by glucuronosyltransferase: 117934781, 117934783, 117949182, 117949188, 117949195, 117949640, ugt5d1, 117944407, 117944570, 117936810, ugt2b3, 117952652, 117954803.
- Estradiol-17beta => 2-Hydroxyestradiol. Estradiol-17beta + H+ + Oxygen + NADPH <=> 2-Hydroxyestradiol + NADP+ + H2O (R03090, EC 1.14.14.1). Catalysed by cytochrome P450 family 1 subfamily B1: cyp1b1.
- Estradiol-17beta => Estradiol-17beta 3-glucuronide. Estradiol-17beta + UDP-glucuronate <=> Estradiol-17beta 3-glucuronide + UDP (R03091, EC 2.4.1.17). Catalysed by glucuronosyltransferase: 117934781, 117934783, 117949182, 117949188, 117949195, 117949640, ugt5d1, 117944407, 117944570, 117936810, ugt2b3, 117952652, 117954803.
- Testosterone => Testosterone glucuronide. Testosterone + UDP-glucuronate <=> Testosterone glucuronide + UDP (R02502, EC 2.4.1.17). Catalysed by glucuronosyltransferase: 117934781, 117934783, 117949182, 117949188, 117949195, 117949640, ugt5d1, 117944407, 117944570, 117936810, ugt2b3, 117952652, 117954803.
- Dehydroepiandrosterone <=> 16alpha-Hydroxydehydroepiandrosterone. Dehydroepiandrosterone + H+ + Oxygen + NADPH <=> 16alpha-Hydroxydehydroepiandrosterone + NADP+ + H2O (R03408, EC 1.14.14.1). Catalysed by cytochrome P450 family 3 subfamily A: 117952941, 117960056, 117947469.
- 16alpha-Hydroxydehydroepiandrosterone => 16alpha-Hydroxyandrost-4-ene-3,17-dione. 16alpha-Hydroxyandrost-4-ene-3,17-dione + H+ + NADH <=> 16alpha-Hydroxydehydroepiandrosterone + NAD+ (R04678, EC 1.1.1.145, 5.3.3.1). Catalysed by 3beta-hydroxy-Delta5-steroid dehydrogenase / steroid Delta-isomerase: hsd3b1.
- Dehydroepiandrosterone => 7alpha-Hydroxydehydroepiandrosterone. Dehydroepiandrosterone + Oxygen + [Reduced NADPH---hemoprotein reductase] <=> 7alpha-Hydroxydehydroepiandrosterone + [Oxidized NADPH---hemoprotein reductase] + H2O (R08961, EC 1.14.14.23). Catalysed by cholesterol 7alpha-monooxygenase: cyp7a1 (117954613).
- Aldosterone => 11beta,21-Dihydroxy-3,20-oxo-5beta-pregnan-18-al. 11beta,21-Dihydroxy-3,20-oxo-5beta-pregnan-18-al + NADP+ <=> Aldosterone + NADPH + H+ (R03713, EC 1.3.1.3). Catalysed by 3-oxo-5-beta-steroid 4-dehydrogenase: 117938861, 117948477.
- Cortisone => 17alpha,21-Dihydroxy-5beta-pregnane-3,11,20-trione. 17alpha,21-Dihydroxy-5beta-pregnane-3,11,20-trione + NADP+ <=> Cortisone + NADPH + H+ (R02893, EC 1.3.1.3). Catalysed by 3-oxo-5-beta-steroid 4-dehydrogenase: 117938861, 117948477.
- Tetrahydrocorticosterone => 3alpha,21-Dihydroxy-5beta-pregnane-11,20-dione. Tetrahydrocorticosterone + NADP+ <=> 3alpha,21-Dihydroxy-5beta-pregnane-11,20-dione + NADPH + H+ (R04840, EC 1.1.1.146). Catalysed by corticosteroid 11-beta-dehydrogenase isozyme 1: hsd11b1la.

## Other genes on the map
- dhrs11a (117955964): dehydrogenase/reductase SDR family member 11a [K22970; EC 1.1.1.62, 1.1.1.270]
- 117942184: dehydrogenase/reductase SDR family member 11-like [K22970; EC 1.1.1.62, 1.1.1.270]

## Compounds on the reference map, across all species
Cholesterol; Androstenedione; Progesterone; Estrone; Androsterone; Testosterone; 5alpha-Androstane-3,17-dione; Cortisol; Cortisone; Estradiol-17beta; 18-Hydroxycorticosterone; 17alpha-Hydroxyprogesterone; Dehydroepiandrosterone; Aldosterone; Pregnenolone; Corticosterone; 4-Methylpentanal; Estradiol-17alpha; Estrone 3-sulfate; 11-Deoxycorticosterone; 5alpha-Pregnane-3,20-dione; 11alpha-Hydroxyprogesterone; 5beta-Androstane-3,17-dione; Androstan-3alpha,17beta-diol; Dihydrotestosterone; 6beta-Hydroxy-17beta-estradiol; 20alpha-Hydroxy-4-pregnen-3-one; Androstenediol; Etiocholanolone; 17alpha,20alpha-Dihydroxypregn-4-en-3-one; Dehydroepiandrosterone sulfate; Testololactone; 17alpha-Hydroxypregnenolone; 16alpha-Hydroxydehydroepiandrosterone; 16alpha-Hydroxyandrost-4-ene-3,17-dione; Estriol; 11beta-Hydroxyandrost-4-ene-3,17-dione; Adrenosterone; 19-Hydroxyandrost-4-ene-3,17-dione; 7alpha-Hydroxytestosterone; 5beta-Dihydrotestosterone; 19-Hydroxytestosterone; 19-Oxotestosterone; 7alpha-Hydroxyandrost-4-ene-3,17-dione; 19-Oxoandrost-4-ene-3,17-dione; 2-Hydroxyestrone; 2-Methoxyestrone; 16alpha-Hydroxyestrone; 2-Hydroxyestradiol; 2-Methoxy-17beta-estradiol; 17alpha,21-Dihydroxy-5beta-pregnane-3,11,20-trione; Tetrahydrocortisone; Dihydrocortisol; Urocortisol; 11beta,21-Dihydroxy-3,20-oxo-5beta-pregnan-18-al; 3alpha,11beta,21-Trihydroxy-20-oxo-5beta-pregnan-18-al; 11beta,21-Dihydroxy-5beta-pregnane-3,20-dione; Tetrahydrocorticosterone; 21-Hydroxy-5beta-pregnane-3,11,20-trione; 3alpha,21-Dihydroxy-5beta-pregnane-11,20-dione; 5beta-Pregnane-3,20-dione; Pregnanolone; Cortolone; Cortol; 3alpha,20alpha,21-Trihydroxy-5beta-pregnan-11-one; Pregnanediol; 21-Hydroxypregnenolone; 17alpha,21-Dihydroxypregnenolone; 11-Deoxycortisol; 11beta,17alpha,21-Trihydroxypregnenolone; 11-Dehydrocorticosterone; 21-Deoxycortisol; 11beta-Hydroxyprogesterone; 17alpha,20alpha-Dihydroxycholesterol; 20alpha-Hydroxycholesterol; 20alpha,22beta-Dihydroxycholesterol; 22(R)-Hydroxycholesterol; Estradiol-17beta 3-glucuronide; 16-Glucuronide-estriol; Estradiol-17beta 3-sulfate; 2-Methoxyestrone 3-sulfate; 2-Methoxyestradiol-17beta 3-sulfate; 2-Methoxy-estradiol-17beta 3-glucuronide; 2-Methoxyestrone 3-glucuronide; Estrone glucuronide; Testosterone glucuronide; Androsterone glucuronide; Etiocholan-3alpha-ol-17-one 3-glucuronide; Allopregnanolone; Allotetrahydrodeoxycorticosterone; 7alpha-Hydroxypregnenolone; Aldosterone hemiacetal; 5alpha-Dihydrodeoxycorticosterone; 5alpha-Pregnan-20alpha-ol-3-one; 5alpha-Pregnane-3alpha,20alpha-diol; Cholesterol sulfate; 3beta-Hydroxypregn-5-en-20-one sulfate; 7alpha-Hydroxydehydroepiandrosterone; 11beta,17beta-Dihydroxy-4-androsten-3-one; 5alpha-Pregnan-17alpha-ol-3,20-dione; 5alpha-Pregnane-3alpha,17alpha-diol-20-one

The pathway described above: Steroid hormone biosynthesis - Etheostoma cragini (Arkansas darter)
KEGG pathway ecra00140
Class: Metabolism > Lipid metabolism

Steroid hormones derived from cholesterol are a class of biologically active compounds in vertebrates. The cholesterol side-chain cleavage enzyme CYP11A1 catalyzes conversion of cholesterol, a C27 compound, to the first C21 steroid, pregnenolone, which is converted by a bifunctional enzyme complex to the gestagen hormone, progesterone. Pregnenolone and progesterone are the starting materials for the three groups of steroids: C21 steroids of glucocorticoids and mineralocorticoids, C19 steroids of androgens, and C18 steroids of estrogens. (i) Progesterone is converted by hydroxylations at carbons 21 and 11 to corticosterone, which is further modified by hydroxylation and oxydoreduction at carbon 18 to yield aldosterone, a mineralcorticoid. Cortisol, the main glucocorticoid, is formed from 17alpha-hydroxyprogesterone with 11-deoxycortisol as an intermediate. (ii) Male hormone testosterone is formed from pregnenolone by two pathways, delta5 pathway via dehydroepiandrosterone and delta4 pathway via androstenedione. The enzyme CYP17A1 is responsible for the 17,20 lyase and 17alpha-hydroxylase activities in respective pathways. (iii) Female hormones estrone and estradiol are formed from testosterone and 4-androstene-3,17-dione by oxidative removal of the C19 methyl group and subsequent aromatization of ring A. In addition to these three groups, recent studies show that there is another group, termed neurosteroids, synthesized in the brain rather than the peripheral endocrine gland.

## Modules complete in this genome
- Steroid hormone biosynthesis, cholesterol => pregnenolone => progesterone (M00107)
- C21-Steroid hormone biosynthesis, progesterone => cortisol/cortisone (M00109)
- C19/C18-Steroid hormone biosynthesis, pregnenolone => androstenedione => estrone (M00110)
- C19-Steroid hormone biosynthesis, pregnenolone => testosterone => dihydrotestosterone (M00976)

## Related pathways
- Steroid biosynthesis
